A KEGG organism pathway
Organism: Corynebacterium incognitum (Prokaryotes > Bacteria > Actinomycetota > Corynebacterium)
Genes are placed on KEGG's reference pathway by orthology. The organism may not use every step.
Only part of this genome's gene assignments is listed here.

## Genes
- orn (H0194_03360): oligoribonuclease [K13288; EC 3.1.-.-]

This pathway is Ribosome biogenesis in eukaryotes - Corynebacterium incognitum.
KEGG pathway cik03008
Class: Genetic Information Processing > Translation
